Clusters of the STRING functional association network
Organism: Strongylocentrotus purpuratus
Each line gives the genes, then the name.

W4XAL0_STRPU, W4XAW4_STRPU, W4XCQ9_STRPU, W4XEF7_STRPU, W4XEF8_STRPU, W4XF58_STRPU, W4XI31_STRPU, W4XJE5_STRPU, W4XL16_STRPU, W4XL75_STRPU, W4XNS5_STRPU, W4Y176_STRPU, W4Y2S9_STRPU, W4Y328_STRPU, W4Y3J6_STRPU, W4Y3P1_STRPU, W4Y4J0_STRPU, W4Y4W6_STRPU, W4Y5E4_STRPU, W4Y7T5_STRPU, W4Y8M7_STRPU, W4YDA8_STRPU, W4YDC5_STRPU, W4YDM9_STRPU, W4YE85_STRPU, W4YFH1_STRPU, W4YIK5_STRPU, W4YJG4_STRPU, W4YKU7_STRPU, W4YNF6_STRPU, W4YRD4_STRPU, W4YS59_STRPU, W4YSH0_STRPU, W4Z0B0_STRPU, W4Z148_STRPU, W4Z342_STRPU, W4Z9L7_STRPU, W4Z9N5_STRPU, W4ZBE7_STRPU, W4ZBN9_STRPU, W4ZD28_STRPU -> Mixed, incl. Preribosome, large subunit precursor, and The Brix domain is found in a number of eukaryotic proteins including SSF proteins from yeast and humans, Arabidopsis thaliana Peter Pan-like protein and several hypothetical proteins.
W4XAL0_STRPU, W4XCQ9_STRPU, W4XEF8_STRPU, W4XF58_STRPU, W4XI31_STRPU, W4XJE5_STRPU, W4XL16_STRPU, W4XNS5_STRPU, W4Y176_STRPU, W4Y2S9_STRPU, W4Y328_STRPU, W4Y3J6_STRPU, W4Y3P1_STRPU, W4Y5E4_STRPU, W4Y7T5_STRPU, W4Y8M7_STRPU, W4YDA8_STRPU, W4YDC5_STRPU, W4YE85_STRPU, W4YFH1_STRPU, W4YIK5_STRPU, W4YJG4_STRPU, W4YNF6_STRPU, W4YRD4_STRPU, W4YS59_STRPU, W4Z148_STRPU, W4Z342_STRPU, W4Z9L7_STRPU, W4ZBE7_STRPU, W4ZBN9_STRPU, W4ZD28_STRPU -> Preribosome, large subunit precursor, and The Brix domain is found in a number of eukaryotic proteins including SSF proteins from yeast and humans, Arabidopsis thaliana Peter Pan-like protein and several hypothetical proteins.
W4XAL0_STRPU, W4XCQ9_STRPU, W4XEF8_STRPU, W4XF58_STRPU, W4XNS5_STRPU, W4Y328_STRPU, W4Y3P1_STRPU, W4Y5E4_STRPU, W4Y7T5_STRPU, W4YDC5_STRPU, W4YE85_STRPU, W4YIK5_STRPU, W4YJG4_STRPU, W4YRD4_STRPU, W4YS59_STRPU, W4ZBE7_STRPU, W4ZBN9_STRPU -> Preribosome, large subunit precursor, and The Brix domain is found in a number of eukaryotic proteins including SSF proteins from yeast and humans, Arabidopsis thaliana Peter Pan-like protein and several hypothetical proteins.
W4XAL0_STRPU, W4XCQ9_STRPU, W4XEF8_STRPU, W4XNS5_STRPU, W4Y3P1_STRPU, W4Y5E4_STRPU, W4YDC5_STRPU, W4YJG4_STRPU, W4YRD4_STRPU, W4YS59_STRPU, W4ZBE7_STRPU -> The Brix domain is found in a number of eukaryotic proteins including SSF proteins from yeast and humans, Arabidopsis thaliana Peter Pan-like protein and several hypothetical proteins., and Preribosome, large subunit precursor
W4XAL0_STRPU, W4XEF8_STRPU, W4YDC5_STRPU, W4YJG4_STRPU, W4YRD4_STRPU -> Mixed, incl. Metallochaperone-like domain, and The Brix domain is found in a number of eukaryotic proteins including SSF proteins from yeast and humans, Arabidopsis thaliana Peter Pan-like protein and several hypothetical proteins.
W4Y328_STRPU, W4Y7T5_STRPU, W4YE85_STRPU, W4YIK5_STRPU, W4ZBN9_STRPU -> Mixed, incl. PeBoW complex, and Pescadillo N-terminus
W4XJE5_STRPU, W4XL16_STRPU, W4Y176_STRPU, W4Y2S9_STRPU, W4Y8M7_STRPU, W4YDA8_STRPU, W4YFH1_STRPU, W4YNF6_STRPU, W4Z148_STRPU, W4Z342_STRPU, W4Z9L7_STRPU, W4ZD28_STRPU -> Mixed, incl. Preribosome, large subunit precursor, and CBF/Mak21 family
W4Y2S9_STRPU, W4Y8M7_STRPU, W4YDA8_STRPU, W4YFH1_STRPU, W4YNF6_STRPU, W4Z342_STRPU -> Mixed, incl. Noc2p-Noc3p complex, and CBF/Mak21 family
W4XJE5_STRPU, W4Y176_STRPU, W4Z148_STRPU, W4Z9L7_STRPU, W4ZD28_STRPU -> Mixed, incl. PeBoW complex, and Pescadillo N-terminus
W4XAW4_STRPU, W4XL75_STRPU, W4Y4W6_STRPU, W4YDM9_STRPU, W4YSH0_STRPU -> Mixed, incl. NLE (NUC135) domain, and SDA1
W4XDQ0_STRPU, W4XYN7_STRPU, W4Y6S5_STRPU, W4Y7G0_STRPU, EIF6, W4YBG9_STRPU, W4YEI2_STRPU, W4YN23_STRPU, W4Z8S9_STRPU, W4ZCB1_STRPU -> Mixed, incl. NMD3 family , and Ribosome biogenesis
W4Y6S5_STRPU, W4Y7G0_STRPU, EIF6, W4Z8S9_STRPU, W4ZCB1_STRPU -> Ribosome biogenesis, and Ribosomal protein S8e
W4XF12_STRPU, W4Y9P2_STRPU, W4YAI2_STRPU, W4YPX6_STRPU, W4YUH8_STRPU, W4YYS2_STRPU -> Mixed, incl. Translation machinery-associated protein 16 , and Nucleotide-like (purinergic) receptors
W4XCJ6_STRPU, W4XU87_STRPU, W4XVC9_STRPU, W4XY98_STRPU, W4YWP0_STRPU -> Mixed, incl. Pumilio-like repeats, and Positive regulation of embryonic development
W4XFR8_STRPU, W4XLM1_STRPU, W4Y7R7_STRPU, W4YP56_STRPU, W4YTI0_STRPU, W4YU26_STRPU -> Mixed, incl. HIT zinc finger, and Mitochondrial large ribosomal subunit assembly
W4XI75_STRPU, W4YT56_STRPU, W4Z3H7_STRPU, W4Z9K4_STRPU, W4ZID5_STRPU -> Regulation of ribosome biogenesis, and MIF4G domain
W4XHH2_STRPU, W4XKY7_STRPU, W4XLQ4_STRPU, W4XME4_STRPU, W4XQP4_STRPU, W4XT04_STRPU, W4XUF5_STRPU, W4XX48_STRPU, W4XYP2_STRPU, W4Y0Y1_STRPU, W4Y165_STRPU, W4Y6G4_STRPU, W4Y8Z5_STRPU, W4YAT1_STRPU, W4YBW4_STRPU, W4YCF9_STRPU, W4YD93_STRPU, W4YE16_STRPU, W4YEC4_STRPU, W4YEV2_STRPU, W4YFX2_STRPU, W4YG77_STRPU, W4YI10_STRPU, W4YI59_STRPU, W4YJ44_STRPU, W4YKY1_STRPU, W4YNB5_STRPU, W4YNI1_STRPU, W4YP67_STRPU, W4YRP8_STRPU, W4YVC7_STRPU, W4YYF7_STRPU, W4Z132_STRPU, W4Z3J1_STRPU, W4Z7K3_STRPU, W4ZAB3_STRPU, W4ZAT5_STRPU, W4ZBW7_STRPU, W4ZCZ5_STRPU, W4ZDL2_STRPU, W4ZFI3_STRPU, W4ZG99_STRPU, W4ZGV0_STRPU, W4ZGY8_STRPU, W4ZHA5_STRPU, W4ZI33_STRPU, W4ZIG8_STRPU, W4ZIZ6_STRPU, W4ZK68_STRPU -> mRNA decay by 3 to 5 exoribonuclease, and Nuclear receptor coactivator activity
W4XHH2_STRPU, W4XKY7_STRPU, W4XME4_STRPU, W4XQP4_STRPU, W4XT04_STRPU, W4XUF5_STRPU, W4XX48_STRPU, W4XYP2_STRPU, W4Y0Y1_STRPU, W4Y165_STRPU, W4Y6G4_STRPU, W4Y8Z5_STRPU, W4YAT1_STRPU, W4YBW4_STRPU, W4YD93_STRPU, W4YE16_STRPU, W4YEC4_STRPU, W4YEV2_STRPU, W4YFX2_STRPU, W4YG77_STRPU, W4YI10_STRPU, W4YI59_STRPU, W4YJ44_STRPU, W4YKY1_STRPU, W4YNI1_STRPU, W4YP67_STRPU, W4YRP8_STRPU, W4YVC7_STRPU, W4Z132_STRPU, W4Z7K3_STRPU, W4ZAB3_STRPU, W4ZAT5_STRPU, W4ZBW7_STRPU, W4ZCZ5_STRPU, W4ZDL2_STRPU, W4ZFI3_STRPU, W4ZG99_STRPU, W4ZGV0_STRPU, W4ZGY8_STRPU, W4ZHA5_STRPU, W4ZI33_STRPU, W4ZIG8_STRPU, W4ZIZ6_STRPU, W4ZK68_STRPU -> mRNA decay by 3 to 5 exoribonuclease, and snRNA catabolic process
W4XHH2_STRPU, W4XKY7_STRPU, W4XME4_STRPU, W4XQP4_STRPU, W4XT04_STRPU, W4XUF5_STRPU, W4XX48_STRPU, W4XYP2_STRPU, W4Y165_STRPU, W4Y6G4_STRPU, W4Y8Z5_STRPU, W4YAT1_STRPU, W4YBW4_STRPU, W4YD93_STRPU, W4YE16_STRPU, W4YEC4_STRPU, W4YEV2_STRPU, W4YFX2_STRPU, W4YG77_STRPU, W4YI10_STRPU, W4YI59_STRPU, W4YJ44_STRPU, W4YKY1_STRPU, W4YNI1_STRPU, W4YP67_STRPU, W4YRP8_STRPU, W4YVC7_STRPU, W4Z7K3_STRPU, W4ZAB3_STRPU, W4ZAT5_STRPU, W4ZBW7_STRPU, W4ZCZ5_STRPU, W4ZDL2_STRPU, W4ZFI3_STRPU, W4ZG99_STRPU, W4ZGV0_STRPU, W4ZHA5_STRPU, W4ZIG8_STRPU, W4ZK68_STRPU -> mRNA decay by 3 to 5 exoribonuclease, and snRNA catabolic process
W4XKY7_STRPU, W4XQP4_STRPU, W4XT04_STRPU, W4XUF5_STRPU, W4XX48_STRPU, W4XYP2_STRPU, W4Y6G4_STRPU, W4Y8Z5_STRPU, W4YAT1_STRPU, W4YBW4_STRPU, W4YD93_STRPU, W4YE16_STRPU, W4YEC4_STRPU, W4YEV2_STRPU, W4YFX2_STRPU, W4YG77_STRPU, W4YI10_STRPU, W4YI59_STRPU, W4YJ44_STRPU, W4YKY1_STRPU, W4YP67_STRPU, W4YRP8_STRPU, W4Z7K3_STRPU, W4ZAB3_STRPU, W4ZAT5_STRPU, W4ZBW7_STRPU, W4ZCZ5_STRPU, W4ZFI3_STRPU, W4ZG99_STRPU, W4ZGV0_STRPU, W4ZHA5_STRPU, W4ZIG8_STRPU -> mRNA decay by 3 to 5 exoribonuclease, and Antisense RNA metabolic process
W4XKY7_STRPU, W4XT04_STRPU, W4XUF5_STRPU, W4XX48_STRPU, W4XYP2_STRPU, W4Y6G4_STRPU, W4Y8Z5_STRPU, W4YAT1_STRPU, W4YBW4_STRPU, W4YD93_STRPU, W4YE16_STRPU, W4YEC4_STRPU, W4YEV2_STRPU, W4YG77_STRPU, W4YI10_STRPU, W4YI59_STRPU, W4YJ44_STRPU, W4YKY1_STRPU, W4YRP8_STRPU, W4ZAB3_STRPU, W4ZAT5_STRPU, W4ZBW7_STRPU, W4ZFI3_STRPU, W4ZG99_STRPU, W4ZGV0_STRPU, W4ZHA5_STRPU, W4ZIG8_STRPU -> Nuclear exosome (RNase complex), and Ski complex
W4XYP2_STRPU, W4Y8Z5_STRPU, W4YAT1_STRPU, W4YBW4_STRPU, W4YD93_STRPU, W4YE16_STRPU, W4YEC4_STRPU, W4YEV2_STRPU, W4YG77_STRPU, W4YI59_STRPU, W4YJ44_STRPU, W4YKY1_STRPU, W4YRP8_STRPU, W4ZAB3_STRPU, W4ZAT5_STRPU, W4ZFI3_STRPU, W4ZGV0_STRPU, W4ZHA5_STRPU, W4ZIG8_STRPU -> Nuclear exosome (RNase complex), and Sas10/Utp3/C1D family
W4XYP2_STRPU, W4Y8Z5_STRPU, W4YAT1_STRPU, W4YD93_STRPU, W4YEC4_STRPU, W4YEV2_STRPU, W4YG77_STRPU, W4YJ44_STRPU, W4YRP8_STRPU, W4ZAB3_STRPU, W4ZIG8_STRPU -> U4 snRNA 3-end processing, and Sas10/Utp3/C1D family
W4XYP2_STRPU, W4Y8Z5_STRPU, W4YAT1_STRPU, W4YD93_STRPU, W4ZAB3_STRPU, W4ZIG8_STRPU -> U4 snRNA 3-end processing
W4YBW4_STRPU, W4YE16_STRPU, W4ZAT5_STRPU, W4ZFI3_STRPU, W4ZGV0_STRPU -> Nuclear exosome (RNase complex)
W4XHH2_STRPU, W4Y165_STRPU, W4YNI1_STRPU, W4YVC7_STRPU, W4ZDL2_STRPU -> TRAMP complex, and rRNA-processing arch domain
W4XLI0_STRPU, W4XN03_STRPU, W4XNX2_STRPU, W4YRY9_STRPU, W4Z5C1_STRPU -> Box H/ACA snoRNP assembly, and TruB family pseudouridylate synthase (N terminal domain)
W4XKG4_STRPU, W4XQ63_STRPU, W4XWB5_STRPU, W4Y0N1_STRPU, W4Z2U5_STRPU -> Tetratricopeptide repeat, and Sensory Perception
W4X9L0_STRPU, W4XAK1_STRPU, W4XAK2_STRPU, W4XD08_STRPU, W4XEL6_STRPU, W4XMN7_STRPU, W4XR71_STRPU, W4XRY6_STRPU, W4XT20_STRPU, W4XTY9_STRPU, W4XWZ4_STRPU, W4XZQ6_STRPU, W4Y137_STRPU, W4Y175_STRPU, W4Y1P6_STRPU, W4Y2Z7_STRPU, W4Y3Y0_STRPU, W4Y6Z0_STRPU, W4Y8G6_STRPU, W4Y8G7_STRPU, W4Y922_STRPU, W4YBQ4_STRPU, W4YCA1_STRPU, W4YDZ5_STRPU, W4YE41_STRPU, W4YEI7_STRPU, W4YER5_STRPU, W4YJH3_STRPU, W4YQL0_STRPU, W4YSW6_STRPU, W4YTC8_STRPU, W4YXY3_STRPU, W4YZ96_STRPU, W4YZH8_STRPU, W4Z271_STRPU, W4Z3W2_STRPU, W4Z511_STRPU, W4Z6I8_STRPU, W4ZCA7_STRPU, W4ZD26_STRPU, W4ZDF3_STRPU, W4ZGG3_STRPU, W4ZJ10_STRPU -> tRNA methylation, and tRNA dihydrouridine synthesis
W4X9L0_STRPU, W4XAK1_STRPU, W4XAK2_STRPU, W4XD08_STRPU, W4XEL6_STRPU, W4XRY6_STRPU, W4XT20_STRPU, W4XWZ4_STRPU, W4XZQ6_STRPU, W4Y137_STRPU, W4Y175_STRPU, W4Y1P6_STRPU, W4Y2Z7_STRPU, W4Y3Y0_STRPU, W4Y6Z0_STRPU, W4Y8G6_STRPU, W4Y8G7_STRPU, W4Y922_STRPU, W4YBQ4_STRPU, W4YCA1_STRPU, W4YDZ5_STRPU, W4YE41_STRPU, W4YER5_STRPU, W4YJH3_STRPU, W4YQL0_STRPU, W4YSW6_STRPU, W4YTC8_STRPU, W4YXY3_STRPU, W4YZ96_STRPU, W4YZH8_STRPU, W4Z271_STRPU, W4Z3W2_STRPU, W4Z511_STRPU, W4Z6I8_STRPU, W4ZCA7_STRPU, W4ZD26_STRPU, W4ZGG3_STRPU, W4ZJ10_STRPU -> tRNA methylation, and tRNA dihydrouridine synthesis
W4X9L0_STRPU, W4XAK2_STRPU, W4XD08_STRPU, W4XEL6_STRPU, W4XT20_STRPU, W4XWZ4_STRPU, W4XZQ6_STRPU, W4Y137_STRPU, W4Y1P6_STRPU, W4Y2Z7_STRPU, W4Y3Y0_STRPU, W4Y6Z0_STRPU, W4Y8G6_STRPU, W4Y8G7_STRPU, W4Y922_STRPU, W4YBQ4_STRPU, W4YCA1_STRPU, W4YDZ5_STRPU, W4YE41_STRPU, W4YER5_STRPU, W4YJH3_STRPU, W4YQL0_STRPU, W4YSW6_STRPU, W4YTC8_STRPU, W4YXY3_STRPU, W4YZ96_STRPU, W4YZH8_STRPU, W4Z271_STRPU, W4Z511_STRPU, W4Z6I8_STRPU, W4ZD26_STRPU, W4ZGG3_STRPU -> tRNA methylation, and tRNA dihydrouridine synthesis
W4X9L0_STRPU, W4XAK2_STRPU, W4XD08_STRPU, W4XT20_STRPU, W4XWZ4_STRPU, W4XZQ6_STRPU, W4Y137_STRPU, W4Y1P6_STRPU, W4Y2Z7_STRPU, W4Y3Y0_STRPU, W4Y8G6_STRPU, W4Y8G7_STRPU, W4Y922_STRPU, W4YBQ4_STRPU, W4YDZ5_STRPU, W4YE41_STRPU, W4YER5_STRPU, W4YJH3_STRPU, W4YQL0_STRPU, W4YTC8_STRPU, W4YZH8_STRPU, W4Z271_STRPU, W4Z6I8_STRPU, W4ZD26_STRPU, W4ZGG3_STRPU -> tRNA methylation, and tRNA dihydrouridine synthesis
W4X9L0_STRPU, W4XD08_STRPU, W4XT20_STRPU, W4XWZ4_STRPU, W4XZQ6_STRPU, W4Y137_STRPU, W4Y1P6_STRPU, W4Y2Z7_STRPU, W4Y922_STRPU, W4YBQ4_STRPU, W4YDZ5_STRPU, W4YE41_STRPU, W4YER5_STRPU, W4YJH3_STRPU, W4YQL0_STRPU, W4YTC8_STRPU, W4YZH8_STRPU, W4Z6I8_STRPU, W4ZGG3_STRPU -> tRNA methylation, and tRNA dihydrouridine synthesis
W4X9L0_STRPU, W4XWZ4_STRPU, W4XZQ6_STRPU, W4Y137_STRPU, W4Y922_STRPU, W4YBQ4_STRPU, W4YE41_STRPU, W4YER5_STRPU, W4YJH3_STRPU, W4YQL0_STRPU, W4YTC8_STRPU, W4YZH8_STRPU, W4ZGG3_STRPU -> Mixed, incl. RNA (guanine-N7)-methylation, and tRNA methyltransferase complex
W4Y137_STRPU, W4YBQ4_STRPU, W4YE41_STRPU, W4YQL0_STRPU, W4YTC8_STRPU, W4ZGG3_STRPU -> tRNA methyltransferase complex, and Putative methyltransferase
W4XEL6_STRPU, W4Y6Z0_STRPU, W4YCA1_STRPU, W4YXY3_STRPU, W4YZ96_STRPU, W4Z511_STRPU -> rRNA (guanine-N7)-methylation, and tRNA (guanine-N2-)-methyltransferase activity
W4XFX4_STRPU, SRCR12, W4XN34_STRPU, W4XNT1_STRPU, W4YGJ0_STRPU, W4Z3C4_STRPU, W4Z532_STRPU, W4Z679_STRPU, W4ZCP1_STRPU, W4ZE94_STRPU, W4ZHD1_STRPU -> Mixed, incl. RIO1 family, and B3/4 domain
W4XFX4_STRPU, W4XN34_STRPU, W4Z3C4_STRPU, W4ZCP1_STRPU, W4ZE94_STRPU -> RIO1 family, and B3/4 domain
W4XCN3_STRPU, W4XL56_STRPU, W4XWD6_STRPU, W4XYY9_STRPU, W4Y433_STRPU, W4YTP0_STRPU, W4Z2K3_STRPU -> Nitrogen metabolism, and Calcium channel regulator activity
GATA, H2A3_STRPU, FoxA, W4XCY9_STRPU, W4XQ81_STRPU, W4XS91_STRPU, W4XV62_STRPU, W4XVJ9_STRPU, W4XXK9_STRPU, W4Y3Q6_STRPU, W4Y7K6_STRPU, W4YT85_STRPU, W4YTS4_STRPU, W4YU08_STRPU, W4YWR5_STRPU, W4Z315_STRPU, W4Z3D8_STRPU, W4Z4G8_STRPU, W4ZB87_STRPU, W4ZBP9_STRPU, W4ZG68_STRPU -> Mixed, incl. Arginine N-methyltransferase activity, and poly(U) RNA binding
